RNA degradation - Anoplopoma fimbria (sablefish)
KEGG pathway afb03018
Organism: Anoplopoma fimbria (sablefish) (Eukaryotes > Animals > Fishes > other Teleostei)
Projected from a reference pathway through KEGG orthologs, so not all of it need apply to this organism.
Class: Genetic Information Processing > Folding, sorting and degradation

The correct processing, quality control and turnover of cellular RNA molecules are critical to many aspects in the expression of genetic information. In eukaryotes, two major pathways of mRNA decay exist and both pathways are initiated by poly(A) shortening of the mRNA. In the 5' to 3' pathway, this is followed by decapping which then permits the 5' to 3' exonucleolytic degradation of transcripts. In the 3' to 5' pathway, the exosome, a large multisubunit complex, plays a key role. The exosome exists in archaeal cells, too. In bacteria, endoribonuclease E, a key enzyme involved in RNA decay and processing, organizes a protein complex called degradosome. RNase E or R interacts with the phosphate-dependent exoribonuclease polynucleotide phosphorylase, DEAD-box helicases, and additional factors in the RNA-degrading complex.

Interactions and regulation (reference wiring, genes placed by orthology):
Key: -> activation, -| inhibition, => induced expression, =| repressed expression, --- binding, -+- dissociation, ..> indirect effect, -/- lost interaction, ... state change.
pan2 --- pan3
pabpc1l group (pabpc1l, pabpc4, 129097076 [PABPC], 129109466 [PABPC]) --- tob1b group (tob1b, btg1, btg3, btg4, 129098398 [TOB], 129098838 [TOB], si:dkey-79d12.5)
pabpc1l group -> pan3 (binding/association)
pabpc1l group -> cnot7/cnot8

Genes:
exosc4 (129089169): exosome complex component RRP41 [K11600]
cnot6a (129089726): CCR4-NOT transcription complex subunit 6a [K12603; EC 3.1.13.4]
cnot7 (129089990): CCR4-NOT transcription complex subunit 7 [K12581]
hspa9 (129090047): stress-70 protein, mitochondrial [K04043]
129090260: zinc finger CCHC domain-containing protein 7-like [K12597]
129090317: exosome complex component RRP40-like [K03681]
dcps (129090339): m7GpppX diphosphatase [K12584; EC 3.6.1.59]
129090342: exosome complex component RRP40-like [K03681]
tob1b (129091323): protein Tob1b [K14443]
129092154: polyribonucleotide nucleotidyltransferase 1, mitochondrial [K00962; EC 2.7.7.8]
dis3 (129092329): LOW QUALITY PROTEIN: exosome complex exonuclease RRP44 [K12585; EC 3.1.13.-]
c1d (129092509): nuclear nucleic acid-binding protein C1D [K12592]
exosc5 (129093293): exosome complex component RRP46 [K12590]
eno3 (129093696): beta-enolase [K01689; EC 4.2.1.11]
lsm7 (129094197): U6 snRNA-associated Sm-like protein LSm7 [K12626]
lsm2 (129094433): smx5 [K12621]
xrn1 (129094449): LOW QUALITY PROTEIN: 5'-3' exoribonuclease 1 [K12618; EC 3.1.13.-]
lsm4 (129094862): U6 snRNA-associated Sm-like protein LSm4 [K12623]
ddx6 (129094994): probable ATP-dependent RNA helicase ddx6 [K12614; EC 5.6.2.7]
parn (129095598): LOW QUALITY PROTEIN: poly(A)-specific ribonuclease PARN [K01148; EC 3.1.13.4]
patl1 (129095678): protein PAT1 homolog 1 [K12617]
zcchc7 (129095821): zinc finger CCHC domain-containing protein 7 [K12597]
exosc1 (129096038): exosome complex component CSL4 [K07573]
lsm6 (129096151): U6 snRNA-associated Sm-like protein LSm6 [K12625]
exosc9 (129096160): exosome complex component RRP45 [K03678]
skic2 (129096819): LOW QUALITY PROTEIN: helicase SKI2W [K12599; EC 5.6.2.6]
129096839: LOW QUALITY PROTEIN: CCR4-NOT transcription complex subunit 3-like [K12580]
129096881: gamma-enolase [K01689; EC 4.2.1.11]
129096987: probable ATP-dependent RNA helicase ddx6 [K12614; EC 5.6.2.7]
129097076: polyadenylate-binding protein 1A-like [K13126]
tent4a (129097472): LOW QUALITY PROTEIN: terminal nucleotidyltransferase 4A [K03514; EC 2.7.7.19]
exosc7 (129097541): exosome complex component RRP42 [K12589]
129098398: protein Tob1-like [K14443]
129098838: protein Tob2 [K14443]
pan2 (129099333): PAN2-PAN3 deadenylation complex catalytic subunit PAN2 isoform X1 [K12571; EC 3.1.13.4]
pfkma (129099382): phosphofructokinase, muscle a [K00850; EC 2.7.1.11]
eno1a (129099549): enolase 1a, (alpha) [K01689; EC 4.2.1.11]
exosc10 (129099677): exosome component 10 [K12591; EC 3.1.13.-]
dcp1a (129099775): mRNA-decapping enzyme 1A [K12610; EC 3.-.-.-]
zgc:103759 (129100264): LOW QUALITY PROTEIN: U8 snoRNA-decapping enzyme [K16855; EC 3.6.1.62, 3.6.1.64]
pabpc1l (129100426): polyadenylate-binding protein 1-like [K13126]
skic3 (129100849): tetratricopeptide repeat protein 37 [K12600]
cnot6l (129100987): CCR4-NOT transcription complex subunit 6-like [K12603; EC 3.1.13.4]
lsm1 (129101605): U6 snRNA-associated Sm-like protein LSm1 [K12620]
dis3l (129101880): LOW QUALITY PROTEIN: DIS3-like exonuclease 1 [K18681; EC 3.1.13.-]
dcp2 (129102351): m7GpppN-mRNA hydrolase isoform X1 [K12613; EC 3.6.1.62]
exosc2 (129102493): exosome complex component RRP4 [K03679]
129102684: enhancer of mRNA-decapping protein 3-like isoform X1 [K12615]
mtrex (129102898): exosome RNA helicase MTR4 [K12598; EC 5.6.2.6]
pabpc4 (129103358): polyadenylate-binding protein 4 [K13126]
hspd1 (129104251): 60 kDa heat shock protein, mitochondrial [K04077; EC 5.6.1.7]
pfkla (129105029): ATP-dependent 6-phosphofructokinase, liver type [K00850; EC 2.7.1.11]
cnot9 (129105046): CCR4-NOT transcription complex subunit 9 [K12606]
eno1b (129105245): enolase 1b, (alpha) [K01689; EC 4.2.1.11]
lsm3 (129105989): snRNA-associated Sm-like protein LSm3 [K12622]
dhx36 (129106006): ATP-dependent DNA/RNA helicase DHX36 isoform X1 [K14442; EC 5.6.2.6]
pfkmb (129106485): phosphofructokinase, muscle b isoform X1 [K00850; EC 2.7.1.11]
tent4b (129106832): terminal nucleotidyltransferase 4B [K03514; EC 2.7.7.19]
xrn2 (129106926): LOW QUALITY PROTEIN: 5'-3' exoribonuclease 2 [K12619; EC 3.1.13.-]
cnot2 (129107813): CCR4-NOT transcription complex subunit 2 isoform X1 [K12605]
edc3 (129108363): enhancer of mRNA-decapping protein 3 [K12615]
cnot1 (129108461): CCR4-NOT transcription complex subunit 1 isoform X1 [K12604]
exosc6 (129108482): exosome complex component MTR3 [K12587]
skic8 (129108548): SKI8 subunit of superkiller complex protein [K12602]
cnot4a (129108584): LOW QUALITY PROTEIN: CCR4-NOT transcription complex subunit 4 [K10643; EC 2.3.2.27]
mphosph6 (129108658): M-phase phosphoprotein 6 [K12593]
edc4 (129108673): enhancer of mRNA-decapping protein 4 isoform X1 [K12616]
cnot10 (129109054): CCR4-NOT transcription complex subunit 10 isoform X1 [K12607]
129109466: polyadenylate-binding protein 1A [K13126]
cnot3a (129109483): CCR4-NOT transcription complex subunit 3a isoform X1 [K12580]
129109552: gamma-enolase-like [K01689; EC 4.2.1.11]
129109593: terminal nucleotidyltransferase 4A-like [K03514; EC 2.7.7.19]
ddx61 (129109724): probable ATP-dependent RNA helicase ddx6 [K12614; EC 5.6.2.7]
si:dkey-79d12.5 (129110155): maternal B9.15 protein [K14443]
pfkpa (129110455): ATP-dependent 6-phosphofructokinase, platelet type isoform X1 [K00850; EC 2.7.1.11]
pan3 (129110615): PAN2-PAN3 deadenylation complex subunit PAN3 isoform X1 [K12572]
lsm5 (129110933): U6 snRNA-associated Sm-like protein LSm5 [K12624]
129112271: CCR4-NOT transcription complex subunit 2-like isoform X1 [K12605]
dcp1b (129112504): mRNA-decapping enzyme 1B [K12611; EC 3.-.-.-]
btg1 (129112531): protein BTG1 [K14443]
lsm8 (129112614): LSM8 homolog, U6 small nuclear RNA associated [K12627]
exosc8 (129113526): exosome complex component RRP43 [K12586]
cnot8 (129113559): CCR4-NOT transcription complex subunit 8 [K12581]
btg3 (129113851): protein BTG3 [K14443]
btg4 (129113853): protein BTG4 [K14443]
129116238: ATP-dependent 6-phosphofructokinase, platelet type-like isoform X1 [K00850; EC 2.7.1.11]

Related pathways:
mRNA surveillance pathway
